Organism: Aegilops tauschii
Source: MapMan bin assignment (PLAZA 5.0)

Genes assigned to this bin (1):
- AET3Gv20640700

MapMan bin: Protein modification > lipidation > glycophosphatidylinositol (GPI) anchor addition > GPI transamidase complex > component GAA1
Identifier: 18.3.4.2.5
Parent bin: Protein modification > lipidation > glycophosphatidylinositol (GPI) anchor addition > GPI transamidase complex
